Galactose metabolism in Arthrobacter crusticola

Class: Carbohydrate metabolism. Proteins placed by automatic annotation (unreviewed entries).

Member: galactokinase (EC 2.7.1.6). Genes: galK (E2F48_06260, A0A4R5TZQ5)
  alpha-D-galactose + ATP = alpha-D-galactose 1-phosphate + ADP + H(+) [RHEA:13553]
Member: UDP-glucose--hexose-1-phosphate uridylyltransferase (EC 2.7.7.12). Genes: galT (E2F48_06265, A0A4R5TZT6)
  alpha-D-galactose 1-phosphate + UDP-alpha-D-glucose = alpha-D-glucose 1-phosphate + UDP-alpha-D-galactose [RHEA:13989]
Member: UDP-glucose 4-epimerase (EC 5.1.3.2). Genes: galE (E2F48_16870, A0A4R5TQF5)
  UDP-alpha-D-glucose = UDP-alpha-D-galactose [RHEA:22168]
